# Base excision repair - Bradyrhizobium yuanmingense CB1024
KEGG pathway byu03410
Organism: Bradyrhizobium yuanmingense CB1024 (Prokaryotes > Bacteria > Alphaproteobacteria > Hyphomicrobiales)
Genes are placed on KEGG's reference pathway by orthology. The organism may not use every step.
Only part of this genome's gene assignments is listed here.
Class: Genetic Information Processing > Replication and repair

Genes:
  polA (N2605_01375): DNA polymerase I [K02335; EC 2.7.7.7]
  mutM (N2605_35330): formamidopyrimidine-DNA glycosylase [K10563; EC 3.2.2.23, 4.2.99.18]
  nth (N2605_34915): endonuclease III [K10773; EC 3.2.2.-, 4.2.99.18]
